Pathway: IgSF CAM signaling - Tripterygium wilfordii (thunder duke vine)
KEGG pathway twl04517
Organism: Tripterygium wilfordii (thunder duke vine) (Eukaryotes > Plants > Eudicots > Bittersweet family)
Derived from the reference map by orthology, which does not show that the pathway is active here.

[Genes]
* 120006166: mitogen-activated protein kinase kinase 1 [K04368; EC 2.7.12.2]
* 120001227: mitogen-activated protein kinase 1/3 [K04371; EC 2.7.11.24]
* 119980461: rac-like GTP-binding protein ARAC8 isoform X1 [K04392]
* 119982363: rac-like GTP-binding protein RAC2 [K04392]
* 119988945: rac-like GTP-binding protein RAC13 [K04392]
* 119991910: rac-like GTP-binding protein 5 [K04392]
* 119996966: rac-like GTP-binding protein RHO1 [K04392]
* 119997427: rac-like GTP-binding protein ARAC7 isoform X1 [K04392]
* 120001057: rac-like GTP-binding protein 5 isoform X1 [K04392]
* 120001670: rac-like GTP-binding protein 5 [K04392]
* 120003540: rac-like GTP-binding protein RAC1 [K04392]
* 120003676: rac-like GTP-binding protein RAC2 [K04392]
* 120006401: rac-like GTP-binding protein RAC13 [K04392]
* 120011554: rac-like GTP-binding protein RAC1 [K04392]
* 120011919: rac-like GTP-binding protein ARAC1 [K04392]
* 120015453: rac-like GTP-binding protein RHO1 [K04392]
* 120015870: rac-like GTP-binding protein 3 isoform X1 [K04392]
* 119982834: actin-related protein 2/3 complex subunit 5A-like [K05754]
* 119983654: actin-related protein 2/3 complex subunit 5A [K05754]
* 119984103: actin-related protein 2/3 complex subunit 5A [K05754]
* 120013399: actin-related protein 2/3 complex subunit 4 [K05755]
* 119988832: actin-related protein 2/3 complex subunit 3-like isoform X1 [K05756]
* 119993798: actin-related protein 2/3 complex subunit 3 [K05756]
* 120006409: actin-related protein 2/3 complex subunit 1A-like [K05757]
* 119981180: actin-related protein 2/3 complex subunit 2A-like [K05758]
* 119987780: actin-related protein 2/3 complex subunit 2A-like [K05758]
* 120015162: actin-related protein 2/3 complex subunit 2B isoform X1 [K05758]
* 119997991: synovial sarcoma, X breakpoint 2 interacting protein [K06085]
* 119990053: 3-phosphoinositide-dependent protein kinase 2-like [K06276; EC 2.7.11.1]
* 120009145: tubulin alpha chain-like [K07374]
* 120016005: tubulin alpha-3 chain-like [K07374]
* 119980852: tubulin beta chain-like [K07375]
* 120006710: tubulin beta chain-like [K07375]
* 120009059: tubulin beta chain-like [K07375]
* 120016824: tubulin beta-8 chain-like [K07375]
* 119995722: dynein light chain LC6, flagellar outer arm-like [K10418]
* 119992420: actin-related protein 2 isoform X1 [K17260]
* 119991077: actin-related protein 3-like [K18584]
* 120000569: actin-related protein 3 [K18584]
